# Cytoskeleton organisation > microfilament network > myosin microfilament-based motor protein activities > myosin adaptor protein (MadB)

Organism: Musa acuminata
Source: MapMan bin assignment (PLAZA 5.0)

Genes assigned to this bin (6):
Ma04_g26990, Ma09_g23010, Ma01_g11550, Ma03_g00790, Ma07_g05450, Ma04_g04180

Identifier: 20.2.4.5
Parent bin: Cytoskeleton organisation > microfilament network > myosin microfilament-based motor protein activities
